# Carbohydrate metabolism > sucrose metabolism > biosynthesis > cytosolic phosphoglucomutase

Organism: Eragrostis curvula
Source: MapMan bin assignment (PLAZA 5.0)

Genes assigned to this bin (1):
- EJB05_04900

Identifier: 3.1.2.5
Parent bin: Carbohydrate metabolism > sucrose metabolism > biosynthesis
